Pathway: Carbapenem biosynthesis - Methanosarcina acetivorans
KEGG pathway mac00332
Organism: Methanosarcina acetivorans (Prokaryotes > Archaea > Methanobacteriota > Methanosarcina)
The steps and any description are KEGG's general ones. This genome's genes are matched to them by orthology.
Class: Metabolism > Biosynthesis of other secondary metabolites

Carbapenems are broad-spectrum beta-lactam antibiotics, which are often considered as the antibiotics of last resort. A naturally occurring carbapenem, thienamycin, was first discovered in Streptomyces cattleya. This diagram shows how a simple carbapenem, carbapenem-3-carboxylate, is synthesized from malonyl-CoA and pyrroline-5-carboxylate. For structurally complex carbapenems, such as thienamycin, olivanic acid, epi-thienamycin and carbapenems of the OA-6129 group, uncertainty remains about the mechanism and timing for the inversion of the C-5 carbapenam bridgehead, the desaturation of the C-2/C-3 bond and the attachment of the C-2 and C-6 side chains.

Reactions:
* L-Glutamate => L-Glutamyl 5-phosphate. ATP + L-Glutamate <=> ADP + L-Glutamyl 5-phosphate (R00239, EC 2.7.2.11). Catalysed by glutamate 5-kinase: proB (MA_4101).
* L-Glutamyl 5-phosphate => L-Glutamate 5-semialdehyde. L-Glutamate 5-semialdehyde + Orthophosphate + NADP+ <=> L-Glutamyl 5-phosphate + NADPH + H+ (R03313, EC 1.2.1.41). Catalysed by glutamate-5-semialdehyde dehydrogenase: proA (MA_4100).
